Pathway: Fructose and mannose metabolism - Edwardsiella anguillarum
KEGG pathway ete00051
Organism: Edwardsiella anguillarum (Prokaryotes > Bacteria > Enterobacteria > Edwardsiella)
The steps and any description are KEGG's general ones. This genome's genes are matched to them by orthology.
Class: Metabolism > Carbohydrate metabolism

Reactions
  D-Fructose 6-phosphate <=> D-Mannose 6-phosphate. D-Mannose 6-phosphate <=> D-Fructose 6-phosphate (R00772, EC 5.3.1.8). Catalysed by mannose-6-phosphate isomerase: manA (ETEE_3754).
  D-Fructose => D-Fructose 6-phosphate. ATP + D-Fructose <=> ADP + D-Fructose 6-phosphate (R00760, EC 2.7.1.4). Catalysed by fructokinase: scrK (ETEE_3018).
  D-Fructose 6-phosphate => D-Fructose 1,6-bisphosphate. ATP + D-Fructose 6-phosphate <=> ADP + D-Fructose 1,6-bisphosphate (R00756, EC 2.7.1.11). Catalysed by 6-phosphofructokinase 1: pfkA (ETEE_1668); 6-phosphofructokinase 2: pfkB (ETEE_3865).
  D-Fructose 1,6-bisphosphate => D-Fructose 6-phosphate. D-Fructose 1,6-bisphosphate + H2O <=> D-Fructose 6-phosphate + Orthophosphate (R00762, EC 3.1.3.11). Catalysed by fructose-1,6-bisphosphatase II: glpX (ETEE_1661); fructose-1,6-bisphosphatase I: fbp (ETEE_2139).
  D-Fructose 1,6-bisphosphate <=> D-Glyceraldehyde 3-phosphate. D-Fructose 1,6-bisphosphate <=> Glycerone phosphate + D-Glyceraldehyde 3-phosphate (R01068, EC 4.1.2.13). Catalysed by fructose-bisphosphate aldolase, class II: fbaA (ETEE_1186).
  D-Glyceraldehyde 3-phosphate <=> Glycerone phosphate (R01015, EC 5.3.1.1). Catalysed by triosephosphate isomerase (TIM): tpi (ETEE_1667).
  D-Fructose 1-phosphate <=> Glycerone phosphate + D-Glyceraldehyde (R02568, EC 4.1.2.13). Catalysed by fructose-bisphosphate aldolase, class II: fbaA.
  D-Fructose 1-phosphate => D-Fructose 1,6-bisphosphate. ATP + D-Fructose 1-phosphate <=> ADP + D-Fructose 1,6-bisphosphate (R13203, EC 2.7.1.56). Catalysed by 1-phosphofructokinase: fruK (ETEE_0322).
  D-Fructose => D-Fructose 1-phosphate. Protein N(pi)-phospho-L-histidine + D-Fructose <=> Protein histidine + D-Fructose 1-phosphate (R03232, EC 2.7.1.202). Catalysed by fructose PTS system EIIBC or EIIC component: fruA (ETEE_0321).
  D-Mannose => D-Mannose 6-phosphate. Protein N(pi)-phospho-L-histidine + D-Mannose <=> Protein histidine + D-Mannose 6-phosphate (R02630, EC 2.7.1.191). Catalysed by mannose PTS system EIIAB component: manX (ETEE_3567); mannose PTS system EIIC component: manY (ETEE_3566); mannose PTS system EIID component: manZ (ETEE_3564).
  L-Fucose <=> L-Fuculose (R03163, EC 5.3.1.25, 5.3.1.3). Catalysed by L-fucose/D-arabinose isomerase: fucI (ETEE_2045).
  L-Fuculose => L-Fuculose 1-phosphate. ATP + L-Fuculose <=> ADP + L-Fuculose 1-phosphate (R03241, EC 2.7.1.51). Catalysed by L-fuculokinase: fucK (ETEE_2044).
  L-Fuculose 1-phosphate => (S)-Lactaldehyde + Glycerone phosphate. L-Fuculose 1-phosphate <=> Glycerone phosphate + (S)-Lactaldehyde (R02262, EC 4.1.2.17). Catalysed by L-fuculose-phosphate aldolase: fucA (ETEE_2049).
  D-Allose 6-phosphate <=> D-Allulose 6-phosphate (R09030, EC 5.3.1.6). Catalysed by ribose 5-phosphate isomerase B: rpiB (ETEE_3063).
  D-Mannitol 1-phosphate <=> D-Fructose 6-phosphate. D-Mannitol 1-phosphate + NAD+ <=> D-Fructose 6-phosphate + NADH + H+ (R00758, EC 1.1.1.17). Catalysed by mannitol-1-phosphate 5-dehydrogenase: mtlD (ETEE_1792).
  D-Mannitol 1-phosphate <=> Mannitol. D-Mannitol 1-phosphate + H2O <=> Mannitol + Orthophosphate (R02167, EC 3.1.3.22). Catalysed by mannitol-1-/sugar-/sorbitol-6-phosphatase: ETEE_0420, ETEE_2335; mannitol-1-/sugar-/sorbitol-6-/2-deoxyglucose-6-phosphatase: ETEE_3580.
  Mannitol => D-Mannitol 1-phosphate. Protein N(pi)-phospho-L-histidine + Mannitol <=> Protein histidine + D-Mannitol 1-phosphate (R02704, EC 2.7.1.197). Catalysed by mannitol PTS system EIICBA or EIICB component: mtlA (ETEE_1793).
